Cagra.1262s0027 targets
Capsella grandiflora, PlantRegMap

Method: promoter scan with the factor's binding motif, no further support

Genes with the motif in their promoter (840):
Cagra.0001s0009, Cagra.0003s0006, Cagra.0007s0045, Cagra.0007s0090, Cagra.0026s0014, Cagra.0026s0044, Cagra.0026s0051, Cagra.0026s0060, Cagra.0026s0078, Cagra.0027s0007, Cagra.0050s0002, Cagra.0050s0019, Cagra.0050s0059, Cagra.0050s0089, Cagra.0050s0090, Cagra.0050s0122, Cagra.0050s0124, Cagra.0050s0125, Cagra.0056s0010, Cagra.0068s0013, Cagra.0077s0018, Cagra.0084s0002, Cagra.0084s0007, Cagra.0086s0030, Cagra.0086s0042,
Cagra.0090s0002, Cagra.0090s0013, Cagra.0094s0011, Cagra.0094s0018, Cagra.0096s0002, Cagra.0096s0009, Cagra.0096s0032, Cagra.0096s0039, Cagra.0096s0044, Cagra.0096s0067, Cagra.0096s0072, Cagra.0104s0006, Cagra.0110s0006, Cagra.0114s0016, Cagra.0114s0022, Cagra.0114s0052, Cagra.0133s0022, Cagra.0133s0023, Cagra.0133s0041, Cagra.0133s0086, Cagra.0147s0033, Cagra.0147s0041, Cagra.0147s0048, Cagra.0147s0073, Cagra.0154s0024,
Cagra.0173s0010, Cagra.0179s0001, Cagra.0202s0028, Cagra.0202s0068, Cagra.0210s0011, Cagra.0210s0015, Cagra.0216s0002, Cagra.0216s0024, Cagra.0218s0004, Cagra.0218s0005, Cagra.0228s0009, Cagra.0228s0028, Cagra.0228s0029, Cagra.0228s0037, Cagra.0228s0054, Cagra.0228s0069, Cagra.0239s0012, Cagra.0239s0032, Cagra.0248s0008, Cagra.0248s0019, Cagra.0248s0027, Cagra.0248s0116, Cagra.0248s0127, Cagra.0255s0014, Cagra.0263s0005,
Cagra.0263s0017, Cagra.0277s0024, Cagra.0277s0027, Cagra.0277s0030, Cagra.0301s0020, Cagra.0301s0115, Cagra.0316s0074, Cagra.0327s0004, Cagra.0338s0008, Cagra.0352s0025, Cagra.0352s0027, Cagra.0352s0034, Cagra.0380s0022, Cagra.0380s0038, Cagra.0380s0039, Cagra.0380s0074, Cagra.0381s0003, Cagra.0381s0011, Cagra.0391s0004, Cagra.0391s0007, Cagra.0402s0006, Cagra.0402s0007, Cagra.0402s0035, Cagra.0402s0055, Cagra.0417s0003,
Cagra.0430s0040, Cagra.0433s0003, Cagra.0434s0031, Cagra.0434s0038, Cagra.0447s0011, Cagra.0448s0049, Cagra.0450s0010, Cagra.0483s0068, Cagra.0483s0069, Cagra.0493s0001, Cagra.0495s0015, Cagra.0495s0040, Cagra.0495s0041, Cagra.0495s0059, Cagra.0495s0068, Cagra.0503s0004, Cagra.0534s0024, Cagra.0535s0004, Cagra.0542s0010, Cagra.0542s0020, Cagra.0542s0030, Cagra.0550s0003, Cagra.0551s0021, Cagra.0551s0045, Cagra.0551s0055,
Cagra.0551s0060, Cagra.0562s0026, Cagra.0562s0027, Cagra.0562s0051, Cagra.0566s0001, Cagra.0566s0008, Cagra.0567s0016, Cagra.0568s0005, Cagra.0568s0010, Cagra.0568s0017, Cagra.0568s0125, Cagra.0568s0138, Cagra.0568s0143, Cagra.0568s0144, Cagra.0568s0166, Cagra.0568s0167, Cagra.0568s0240, Cagra.0569s0005, Cagra.0569s0010, Cagra.0569s0028, Cagra.0569s0035, Cagra.0570s0026, Cagra.0570s0038, Cagra.0578s0004, Cagra.0578s0030,
Cagra.0578s0034, Cagra.0578s0071, Cagra.0578s0082, Cagra.0578s0088, Cagra.0578s0091, Cagra.0594s0006, Cagra.0594s0010, Cagra.0596s0007, Cagra.0596s0015, Cagra.0596s0024, Cagra.0605s0050, Cagra.0605s0064, Cagra.0605s0099, Cagra.0608s0011, Cagra.0612s0023, Cagra.0612s0103, Cagra.0628s0002, Cagra.0635s0003, Cagra.0635s0008, Cagra.0664s0008, Cagra.0664s0037, Cagra.0666s0037, Cagra.0684s0014, Cagra.0686s0021, Cagra.0686s0035,
Cagra.0686s0074, Cagra.0690s0013, Cagra.0690s0055, Cagra.0698s0012, Cagra.0701s0009, Cagra.0701s0025, Cagra.0706s0004, Cagra.0712s0005, Cagra.0712s0029, Cagra.0712s0033, Cagra.0716s0015, Cagra.0716s0055, Cagra.0716s0064, Cagra.0736s0015, Cagra.0751s0016, Cagra.0753s0001, Cagra.0753s0025, Cagra.0769s0003, Cagra.0769s0022, Cagra.0796s0013, Cagra.0796s0014, Cagra.0796s0029, Cagra.0807s0013, Cagra.0808s0012, Cagra.0824s0001,
Cagra.0824s0002, Cagra.0824s0037, Cagra.0824s0053, Cagra.0824s0056, Cagra.0824s0099, Cagra.0824s0106, Cagra.0824s0131, Cagra.0834s0032, Cagra.0834s0047, Cagra.0844s0001, Cagra.0844s0008, Cagra.0844s0035, Cagra.0846s0019, Cagra.0876s0007, Cagra.0888s0007, Cagra.0891s0007, Cagra.0891s0026, Cagra.0897s0049, Cagra.0897s0050, Cagra.0897s0072, Cagra.0897s0073, Cagra.0897s0088, Cagra.0917s0035, Cagra.0917s0059, Cagra.0922s0002,
Cagra.0925s0020, Cagra.0925s0044, Cagra.0925s0076, Cagra.0926s0007, Cagra.0926s0036, Cagra.0926s0091, Cagra.0926s0106, Cagra.0926s0111, Cagra.0926s0112, Cagra.0932s0012, Cagra.0943s0008, Cagra.0993s0012, Cagra.0993s0019, Cagra.0993s0022, Cagra.0993s0043, Cagra.0993s0051, Cagra.0993s0066, Cagra.0993s0094, Cagra.0998s0017, Cagra.1004s0003, Cagra.10063s0001, Cagra.1008s0001, Cagra.1008s0002, Cagra.1013s0020, Cagra.1013s0021,
Cagra.1013s0032, Cagra.1013s0033, Cagra.1013s0050, Cagra.10175s0006, Cagra.10188s0001, Cagra.10304s0023, Cagra.1031s0001, Cagra.1033s0012, Cagra.1036s0002, Cagra.1036s0061, Cagra.1036s0062, Cagra.1036s0065, Cagra.1043s0021, Cagra.1043s0038, Cagra.10510s0009, Cagra.10512s0001, Cagra.10613s0002, Cagra.1062s0011, Cagra.1078s0003, Cagra.1078s0012, Cagra.1078s0018, Cagra.1085s0008, Cagra.1085s0040, Cagra.10862s0002, Cagra.1100s0005,
Cagra.11064s0001, Cagra.1111s0021, Cagra.1125s0011, Cagra.1125s0012, Cagra.1131s0001, Cagra.1131s0009, Cagra.11327s0005, Cagra.1148s0013, Cagra.11546s0008, Cagra.11546s0009, Cagra.11552s0001, Cagra.1157s0010, Cagra.1158s0010, Cagra.11598s0003, Cagra.11658s0003, Cagra.11786s0009, Cagra.11896s0001, Cagra.1189s0012, Cagra.1189s0024, Cagra.1189s0031, Cagra.1194s0020, Cagra.12003s0002, Cagra.1209s0003, Cagra.1209s0010, Cagra.1209s0016,
Cagra.12117s0001, Cagra.1211s0011, Cagra.1225s0012, Cagra.1225s0020, Cagra.1225s0099, Cagra.1225s0117, Cagra.1226s0102, Cagra.12326s0002, Cagra.1232s0012, Cagra.12385s0004, Cagra.12398s0011, Cagra.12428s0004, Cagra.1255s0006, Cagra.12562s0001, Cagra.1261s0007, Cagra.1261s0008, Cagra.13025s0010, Cagra.13082s0001, Cagra.1310s0009, Cagra.1317s0038, Cagra.1317s0046, Cagra.1317s0051, Cagra.1317s0055, Cagra.13316s0004, Cagra.13359s0002,
Cagra.1336s0021, Cagra.13389s0004, Cagra.13393s0002, Cagra.13475s0003, Cagra.1360s0004, Cagra.1361s0039, Cagra.1361s0041, Cagra.1365s0022, Cagra.1365s0027, Cagra.1365s0036, Cagra.1365s0072, Cagra.1365s0076, Cagra.1383s0047, Cagra.1383s0069, Cagra.1393s0006, Cagra.1399s0008, Cagra.14002s0005, Cagra.14151s0004, Cagra.1429s0002, Cagra.1443s0013, Cagra.14711s0001, Cagra.14711s0004, Cagra.1472s0008, Cagra.14900s0002, Cagra.14923s0001,
Cagra.14982s0007, Cagra.14988s0001, Cagra.15036s0034, Cagra.15036s0052, Cagra.1504s0002, Cagra.1508s0055, Cagra.1508s0144, Cagra.1508s0147, Cagra.1508s0170, Cagra.1508s0172, Cagra.15158s0005, Cagra.1517s0003, Cagra.15225s0004, Cagra.1525s0002, Cagra.15322s0010, Cagra.15322s0011, Cagra.1535s0008, Cagra.1536s0013, Cagra.1561s0030, Cagra.1562s0011, Cagra.1562s0027, Cagra.1562s0035, Cagra.1562s0047, Cagra.15722s0001, Cagra.15822s0005,
Cagra.1582s0014, Cagra.1582s0015, Cagra.15862s0001, Cagra.15959s0001, Cagra.1595s0018, Cagra.1595s0019, Cagra.1595s0025, Cagra.15997s0001, Cagra.16111s0006, Cagra.16111s0007, Cagra.16111s0011, Cagra.1618s0005, Cagra.16192s0001, Cagra.1626s0015, Cagra.1626s0016, Cagra.1629s0025, Cagra.1629s0035, Cagra.1629s0067, Cagra.1632s0032, Cagra.1642s0015, Cagra.1642s0039, Cagra.1642s0069, Cagra.1642s0071, Cagra.1642s0086, Cagra.16435s0023,
Cagra.1645s0001, Cagra.16577s0001, Cagra.1659s0001, Cagra.16630s0007, Cagra.16662s0001, Cagra.1670s0008, Cagra.1670s0009, Cagra.1671s0046, Cagra.1671s0130, Cagra.1671s0180, Cagra.1671s0184, Cagra.1671s0193, Cagra.1671s0194, Cagra.1671s0197, Cagra.1671s0198, Cagra.1671s0210, Cagra.1671s0212, Cagra.1671s0220, Cagra.1671s0234, Cagra.1671s0367, Cagra.1671s0399, Cagra.1696s0008, Cagra.1696s0033, Cagra.1707s0004, Cagra.1707s0011,
Cagra.1707s0017, Cagra.1718s0002, Cagra.1718s0020, Cagra.1721s0009, Cagra.1725s0034, Cagra.1725s0035, Cagra.1725s0053, Cagra.1725s0082, Cagra.1725s0107, Cagra.1725s0119, Cagra.1725s0138, Cagra.17308s0005, Cagra.17341s0001, Cagra.17341s0002, Cagra.1742s0008, Cagra.1742s0018, Cagra.1757s0012, Cagra.1772s0014, Cagra.1772s0015, Cagra.1777s0019, Cagra.1777s0028, Cagra.17828s0001, Cagra.17899s0002, Cagra.18092s0001, Cagra.18121s0015,
Cagra.1822s0038, Cagra.1822s0063, Cagra.1822s0087, Cagra.18315s0007, Cagra.18386s0001, Cagra.1838s0013, Cagra.1838s0019, Cagra.1850s0004, Cagra.1850s0032, Cagra.1876s0005, Cagra.1884s0006, Cagra.18855s0001, Cagra.1912s0004, Cagra.1952s0030, Cagra.1954s0017, Cagra.1961s0054, Cagra.1961s0057, Cagra.1961s0069, Cagra.1968s0010, Cagra.1968s0085, Cagra.1968s0098, Cagra.1981s0037, Cagra.1984s0003, Cagra.1995s0007, Cagra.2007s0032,
Cagra.2007s0053, Cagra.2027s0005, Cagra.20806s0001, Cagra.2098s0006, Cagra.2098s0007, Cagra.2098s0077, Cagra.20992s0002, Cagra.2108s0006, Cagra.2108s0007, Cagra.2117s0040, Cagra.2117s0069, Cagra.21433s0002, Cagra.21675s0001, Cagra.21675s0002, Cagra.2171s0016, Cagra.2179s0057, Cagra.2181s0001, Cagra.21859s0001, Cagra.2197s0014, Cagra.21986s0005, Cagra.2207s0003, Cagra.2213s0005, Cagra.2235s0030, Cagra.2236s0030, Cagra.2238s0048,
Cagra.2240s0025, Cagra.2240s0027, Cagra.2240s0038, Cagra.2240s0039, Cagra.22718s0002, Cagra.22732s0001, Cagra.2275s0001, Cagra.2281s0017, Cagra.2281s0021, Cagra.2281s0022, Cagra.2300s0001, Cagra.2316s0002, Cagra.2324s0003, Cagra.2329s0004, Cagra.2346s0012, Cagra.2346s0013, Cagra.2346s0018, Cagra.2346s0019, Cagra.2346s0022, Cagra.2350s0012, Cagra.2350s0042, Cagra.2350s0044, Cagra.2350s0048, Cagra.2350s0057, Cagra.2350s0099,
Cagra.23565s0009, Cagra.23565s0012, Cagra.2356s0002, Cagra.2374s0011, Cagra.2374s0022, Cagra.2374s0030, Cagra.2374s0043, Cagra.2374s0044, Cagra.2381s0001, Cagra.23907s0008, Cagra.23907s0009, Cagra.23907s0010, Cagra.2420s0003, Cagra.2438s0009, Cagra.24395s0003, Cagra.24531s0001, Cagra.2455s0002, Cagra.2460s0005, Cagra.2460s0036, Cagra.2468s0009, Cagra.2481s0010, Cagra.2495s0002, Cagra.2515s0027, Cagra.2516s0030, Cagra.2519s0024,
Cagra.2519s0052, Cagra.2542s0004, Cagra.25833s0001, Cagra.2584s0007, Cagra.2622s0011, Cagra.2622s0045, Cagra.2622s0051, Cagra.2623s0002, Cagra.2636s0011, Cagra.2636s0014, Cagra.26401s0001, Cagra.2654s0006, Cagra.2662s0007, Cagra.2692s0016, Cagra.2692s0017, Cagra.2694s0003, Cagra.2714s0001, Cagra.2761s0002, Cagra.2766s0001, Cagra.2767s0002, Cagra.2771s0013, Cagra.28108s0001, Cagra.28200s0002, Cagra.28253s0002, Cagra.2826s0005,
Cagra.2836s0002, Cagra.2848s0055, Cagra.2858s0001, Cagra.2858s0005, Cagra.2864s0002, Cagra.2882s0002, Cagra.2882s0007, Cagra.2897s0002, Cagra.2925s0002, Cagra.2925s0014, Cagra.2935s0006, Cagra.2935s0016, Cagra.2991s0006, Cagra.3050s0002, Cagra.3055s0009, Cagra.3055s0012, Cagra.3126s0010, Cagra.3138s0002, Cagra.3166s0019, Cagra.3166s0044, Cagra.3166s0048, Cagra.3181s0005, Cagra.3346s0027, Cagra.3356s0021, Cagra.3356s0041,
Cagra.3356s0049, Cagra.3356s0053, Cagra.3356s0069, Cagra.3359s0010, Cagra.3364s0011, Cagra.3364s0014, Cagra.3366s0014, Cagra.3373s0001, Cagra.3373s0012, Cagra.3373s0046, Cagra.3373s0049, Cagra.3374s0001, Cagra.3402s0002, Cagra.3427s0006, Cagra.3449s0004, Cagra.3467s0036, Cagra.3467s0043, Cagra.3501s0011, Cagra.3501s0080, Cagra.3501s0081, Cagra.3501s0083, Cagra.3501s0085, Cagra.3501s0106, Cagra.3501s0115, Cagra.3501s0169,
Cagra.3517s0017, Cagra.3517s0042, Cagra.3517s0047, Cagra.3527s0004, Cagra.3527s0006, Cagra.3527s0025, Cagra.3527s0041, Cagra.3527s0054, Cagra.3527s0070, Cagra.3527s0071, Cagra.3542s0006, Cagra.3631s0008, Cagra.3631s0009, Cagra.3641s0012, Cagra.3641s0014, Cagra.3706s0036, Cagra.3744s0015, Cagra.3745s0007, Cagra.3782s0008, Cagra.3782s0016, Cagra.3782s0020, Cagra.3782s0021, Cagra.3782s0023, Cagra.3782s0035, Cagra.3807s0020,
Cagra.3807s0036, Cagra.3807s0053, Cagra.3823s0009, Cagra.3834s0005, Cagra.3834s0009, Cagra.3954s0008, Cagra.4003s0001, Cagra.4003s0043, Cagra.4006s0018, Cagra.4006s0035, Cagra.4031s0018, Cagra.4082s0028, Cagra.4091s0023, Cagra.4093s0016, Cagra.4137s0027, Cagra.4137s0030, Cagra.4138s0010, Cagra.4138s0026, Cagra.4138s0029, Cagra.4138s0030, Cagra.4138s0037, Cagra.4153s0015, Cagra.4169s0001, Cagra.4169s0006, Cagra.4190s0009,
Cagra.4205s0013, Cagra.4205s0014, Cagra.4290s0008, Cagra.4326s0015, Cagra.4327s0004, Cagra.4352s0001, Cagra.4395s0059, Cagra.4395s0060, Cagra.4395s0082, Cagra.4395s0090, Cagra.4395s0092, Cagra.4395s0126, Cagra.4395s0130, Cagra.4395s0146, Cagra.4395s0149, Cagra.4395s0150, Cagra.4396s0024, Cagra.4396s0045, Cagra.4399s0014, Cagra.4408s0004, Cagra.4444s0001, Cagra.4491s0004, Cagra.4497s0011, Cagra.4497s0018, Cagra.4554s0006,
Cagra.4648s0001, Cagra.4701s0007, Cagra.4715s0003, Cagra.4715s0008, Cagra.4715s0009, Cagra.4715s0010, Cagra.4808s0001, Cagra.4845s0008, Cagra.4845s0009, Cagra.4909s0008, Cagra.4909s0029, Cagra.4961s0003, Cagra.4978s0002, Cagra.5013s0007, Cagra.5058s0010, Cagra.5070s0009, Cagra.5120s0012, Cagra.5146s0004, Cagra.5163s0004, Cagra.5222s0003, Cagra.5249s0016, Cagra.5249s0027, Cagra.5341s0002, Cagra.5346s0002, Cagra.5414s0016,
Cagra.5414s0020, Cagra.5447s0001, Cagra.5447s0004, Cagra.5449s0001, Cagra.5478s0006, Cagra.5497s0025, Cagra.5575s0007, Cagra.5588s0010, Cagra.5588s0012, Cagra.5641s0004, Cagra.5641s0005, Cagra.5641s0022, Cagra.5641s0062, Cagra.5647s0013, Cagra.5647s0030, Cagra.5647s0031, Cagra.5650s0010, Cagra.5742s0016, Cagra.5862s0020, Cagra.5862s0023, Cagra.5905s0010, Cagra.5928s0002, Cagra.5958s0001, Cagra.6013s0001, Cagra.6016s0001,
Cagra.6034s0004, Cagra.6066s0008, Cagra.6133s0024, Cagra.6133s0033, Cagra.6164s0006, Cagra.6170s0009, Cagra.6181s0002, Cagra.6186s0001, Cagra.6197s0007, Cagra.6254s0014, Cagra.6263s0002, Cagra.6263s0009, Cagra.6307s0006, Cagra.6362s0002, Cagra.6369s0005, Cagra.6369s0007, Cagra.6369s0008, Cagra.6388s0001, Cagra.6400s0006, Cagra.6420s0003, Cagra.6575s0001, Cagra.6617s0003, Cagra.6624s0012, Cagra.6624s0025, Cagra.6722s0004,
Cagra.6745s0012, Cagra.6745s0014, Cagra.6845s0030, Cagra.6845s0063, Cagra.6845s0066, Cagra.6845s0074, Cagra.6863s0001, Cagra.6942s0011, Cagra.6942s0019, Cagra.6942s0030, Cagra.6942s0031, Cagra.6942s0036, Cagra.7094s0003, Cagra.7094s0004, Cagra.7094s0022, Cagra.7127s0005, Cagra.7167s0012, Cagra.7167s0013, Cagra.7242s0007, Cagra.7254s0014, Cagra.7286s0010, Cagra.7286s0011, Cagra.7534s0003, Cagra.7534s0004, Cagra.7654s0002,
Cagra.7874s0001, Cagra.7888s0002, Cagra.7974s0003, Cagra.7974s0007, Cagra.7993s0011, Cagra.7993s0012, Cagra.8005s0010, Cagra.8062s0002, Cagra.8074s0001, Cagra.8085s0007, Cagra.8209s0001, Cagra.8285s0001, Cagra.8372s0002, Cagra.8372s0004, Cagra.8372s0006, Cagra.8400s0001, Cagra.8477s0012, Cagra.8551s0006, Cagra.8563s0002, Cagra.8632s0004, Cagra.8807s0003, Cagra.8915s0001, Cagra.8942s0003, Cagra.8986s0004, Cagra.8996s0007,
Cagra.8996s0008, Cagra.8996s0014, Cagra.9017s0002, Cagra.9017s0005, Cagra.9128s0004, Cagra.9281s0002, Cagra.9490s0001, Cagra.9490s0010, Cagra.9553s0008, Cagra.9566s0008, Cagra.9568s0002, Cagra.9757s0002, Cagra.9757s0003, Cagra.9781s0002, Cagra.9801s0001
